Organism: Kovacikia minuta CCNUW1, genome GCF_020091585.1 (Cyanobacteriota); 1 of 17 orthologous groups of one pathway present.

- CTD-A, Type IX system secreted protein, contains C-terminal sorting domain type A (COG6083): K9N68_RS38660 (WP_224346112.1, 261 aa), K9N68_RS39235 (WP_224346182.1, 1622 aa)
Not found in this genome: PorK (COG6063), PorL (COG6064), PorM (COG6065), PorN (COG6066), PorP (COG6067), PorQ (COG6068), PorT (COG6069), PorU (COG6070), PorV (COG6071), PorW (COG6072), Plug (COG6074), PorX (COG6076), SprA (COG6073), SprB (COG6075), CTD-B (COG6085), CTD-C (COG6086)

Pathway or system: Type IX secretion/gliding motility system.
